Organism: Vanilla planifolia
Source: MapMan bin assignment (PLAZA 5.0)

Genes assigned to this bin (1):
- HPP92_011381

MapMan bin: RNA processing > mRNA silencing > miRNA pathway > DCL1-HYL1 miRNA biogenesis complex > component HYL1
Identifier: 16.9.2.1.2
Parent bin: RNA processing > mRNA silencing > miRNA pathway > DCL1-HYL1 miRNA biogenesis complex
